MapMan bin: RNA biosynthesis > transcriptional regulation > transcription factor (ULT)
Species: Glycine max
Database: MapMan bin assignment (MapMan store resource 533)
Identifier: 15.5.41
Parent bin: RNA biosynthesis > transcriptional regulation

Genes assigned to this bin (22):
glyma.06g250500 glyma.06g250900 glyma.06g251000 glyma.06g251300 glyma.06g251500 glyma.06g251600 glyma.06g251700 glyma.06g251800 glyma.06g252000 glyma.06g252100 glyma.06g252200 glyma.06g252500 glyma.06g253100 glyma.06g253500 glyma.u001400 glyma.u005900 glyma.u041900 glyma.u042700 LOC100796203 LOC100815782 LOC100817196 LOC100818259
